One subsystem of EMBL GEMs Desulfobulbus japonicus DSM 18378, a genome-scale metabolic model of Desulfobulbus japonicus DSM 18378: 16 reactions and 19 genes.
The model file names no subsystems; reactions are grouped by the subsystem or pathway that their identifiers have in BiGG, VMH, KEGG or MetaCyc, so a group may be only a fragment of its pathway.

1. Dihydroxy-acid dehydratase (2,3-dihydroxy-3-methylbutanoate), EC 4.2.1.9
   (R)-2,3-Dihydroxy-3-methylbutanoate → 3-Methyl-2-oxobutanoate + H2O  (cytosol)
   Genes: WP_028582620.1

2. 2-isopropylmalate synthase, EC 2.3.3.13
   3-Methyl-2-oxobutanoate + Acetyl-CoA + H2O → 3-Carboxy-3-hydroxy-4-methylpentanoate + CoA + H+  (cytosol)
   Genes: WP_028579092.1 or WP_028582233.1

3. 2-isopropylmalate hydratase, EC 4.2.1.33
   2-Isopropylmaleate + H2O ⇌ 3-Carboxy-3-hydroxy-4-methylpentanoate  (cytosol)
   Genes: (WP_028579230.1 and WP_028579231.1) or (WP_028581848.1 and WP_028581849.1)

4. Valine transaminase, EC 2.6.1.6
   2-Oxoglutarate + L-Valine ⇌ 3-Methyl-2-oxobutanoate + L-Glutamate  (cytosol)
   Genes: WP_035274125.1

5. Valine-pyruvate aminotransferase, EC 2.6.1.66
   3-Methyl-2-oxobutanoate + L-Alanine → Pyruvate + L-Valine  (cytosol)
   Genes: WP_028579319.1

6. 2-aceto-2-hydroxybutanoate synthase, EC 2.2.1.6
   2-Oxobutanoate + H+ + Pyruvate → (S)-2-Aceto-2-hydroxybutanoate + CO2  (cytosol)
   Genes: (WP_028578894.1 and WP_028579796.1) or (WP_028578894.1 and WP_035274489.1) or (WP_028579795.1 and WP_028579796.1) or (WP_028579795.1 and WP_035274489.1) or (WP_028580485.1 and WP_028580486.1)

7. Ketol-acid reductoisomerase (2-Acetolactate), EC 1.1.1.86
   (S)-2-Aceto-2-hydroxybutanoate + H+ + NADPH ⇌ (R)-2,3-Dihydroxy-3-methylpentanoate + NADP+  (cytosol)
   Genes: WP_028581217.1

8. Dihydroxy-acid dehydratase (2,3-dihydroxy-3-methylpentanoate), EC 4.2.1.9
   (R)-2,3-Dihydroxy-3-methylpentanoate → (S)-3-Methyl-2-oxopentanoate + H2O  (cytosol)
   Genes: WP_028582620.1

9. Isoleucine transaminase, EC 2.6.1.42
   2-Oxoglutarate + L-Isoleucine ⇌ (S)-3-Methyl-2-oxopentanoate + L-Glutamate  (cytosol)
   Genes: WP_035274125.1

10. Leucine transaminase, EC 2.6.1.67
   2-Oxoglutarate + L-Leucine ⇌ 4-Methyl-2-oxopentanoate + L-Glutamate  (cytosol)
   Genes: WP_035274125.1

11. Acetolactate synthase, EC 2.2.1.6
   H+ + 2 Pyruvate → (S)-2-Acetolactate + CO2  (cytosol)
   Genes: (WP_028578894.1 and WP_028579796.1) or (WP_028578894.1 and WP_035274489.1) or (WP_028579795.1 and WP_028579796.1) or (WP_028579795.1 and WP_035274489.1) or (WP_028580485.1 and WP_028580486.1)

12. Ketol-acid reductoisomerase (2,3-dihydroxy-3-methylbutanoate), EC 1.1.1.86
   (R)-2,3-Dihydroxy-3-methylbutanoate + NADP+ ⇌ (S)-2-Acetolactate + H+ + NADPH  (cytosol)
   Genes: WP_028581217.1

13. 3-isopropylmalate dehydrogenase, EC 1.1.1.85
   3-Carboxy-2-hydroxy-4-methylpentanoate + NAD+ → 3-Carboxy-4-methyl-2-oxopentanoate + H+ + NADH  (cytosol)
   Genes: WP_028582547.1

14. 2-Oxo-4-methyl-3-carboxypentanoate decarboxylation, EC 1.1.1.85
   3-Carboxy-4-methyl-2-oxopentanoate + H+ → 4-Methyl-2-oxopentanoate + CO2  (cytosol)
   Genes: WP_028582547.1 (can also be spontaneous)

15. 3-isopropylmalate dehydratase, EC 4.2.1.33
   3-Carboxy-2-hydroxy-4-methylpentanoate ⇌ 2-Isopropylmaleate + H2O  (cytosol)
   Genes: (WP_028579230.1 and WP_028579231.1) or (WP_028581848.1 and WP_028581849.1)

16. L-threonine deaminase, EC 4.3.1.19
   L-Threonine → 2-Oxobutanoate + Ammonium  (cytosol)
   Genes: WP_028579918.1 or WP_028581923.1

Subsystem: Valine, leucine, and isoleucine metabolism